Pathway: Cationic antimicrobial peptide (CAMP) resistance - Sulfurovum lithotrophicum
KEGG pathway slh01503
Organism: Sulfurovum lithotrophicum (Prokaryotes > Bacteria > Campylobacterota > Sulfurovum)
The steps and any description are KEGG's general ones. This genome's genes are matched to them by orthology.
Class: Human Diseases > Drug resistance: antimicrobial

Interactions and regulation (reference wiring, genes placed by orthology)
  YH65_06435 [acrA]/YH65_09665 [acrA] binds YH65_06430 [acrB]/YH65_09660 [acrB].
  The complex of YH65_06435 [acrA]/YH65_09665 [acrA] + YH65_06430 [acrB]/YH65_09660 [acrB] binds YH65_06325 [tolC] group (YH65_06325 [tolC], YH65_06440 [tolC], YH65_08105 [tolC], YH65_08370 [tolC], YH65_09670 [tolC]).
  YH65_04490 [lpxA] activates KDO2-lipid A.

Genes
  YH65_05605: sulfatase [K03760; EC 2.7.8.43]
  YH65_03385: N-acetylmuramoyl-L-alanine amidase [K01448; EC 3.5.1.28]
  YH65_03390: N-acetylmuramoyl-L-alanine amidase [K01448; EC 3.5.1.28]
  YH65_06435: RND transporter [K03585]
  YH65_09665: transporter [K03585]
  YH65_06430: acriflavin resistance protein [K18138]
  YH65_09660: acriflavin resistance protein [K18138]
  YH65_06325: transporter [K12340]
  YH65_06440: hypothetical protein [K12340]
  YH65_08105: hypothetical protein [K12340]
  YH65_08370: transporter [K12340]
  YH65_09670: transporter [K12340]
  YH65_04490: UDP-N-acetylglucosamine acyltransferase [K00677; EC 2.3.1.129]
